EMBL GEMs Amycolatopsis marina CGMCC 4 3568: Redox Metabolism
Organism: Amycolatopsis marina CGMCC 4 3568
7 reactions and 7 genes.
The model file names no subsystems; reactions are grouped by the subsystem or pathway that their identifiers have in BiGG, VMH, KEGG or MetaCyc, so a group may be only a fragment of its pathway.

1. BMNMSHS
   Mycothiol (reduced) + Bimane → 2 H+ + Bimane conjugated mycothiol (mtb)  (cytosol)

2. Cys-1D-myo-inositol 2-deoxy-D-glucopyranoside synthase (CIGAMS)
   ATP + L-Cysteine + 1D-myo-inositol 2-deoxy-D-glucopyranoside → AMP + 2 H+ + Diphosphate + Cys-1D-myo-inositol 2-deoxy-D-glucopyranoside  (cytosol)
   Genes: WP_091677334.1

3. Formyl coa hydrolase (FCOAH2), EC 3.1.2.10
   Formyl-CoA + H2O → CoA + Formate + H+  (cytosol)
   Genes: WP_091674858.1

4. MYCTR
   NADP+ + 2 Mycothiol (reduced) ⇌ H+ + NADPH + Mycothiol (oxidized - dimer)  (cytosol)
   Genes: WP_091669907.1

5. MYCTR2
   Oxidized glutathione + 2 Mycothiol (reduced) ⇌ 2 Reduced glutathione + Mycothiol (oxidized - dimer)  (cytosol)
   Genes: WP_091669907.1

6. Peroxidase (multiple substrates) (PRDX), EC 1.11.1.7
   Hydrogen peroxide + Methanol → Formaldehyde + 2 H2O  (cytosol)
   Genes: WP_091674553.1

7. Aldehyde dehydrogenase  formaldehyde  NAD (ALDD1), EC 1.2.1.46
   Formaldehyde + H2O + NAD+ → Formate + 2 H+ + NADH  (cytosol)
   Genes: WP_091669059.1 or WP_091673936.1 or WP_091675215.1